CMP-3-deoxy-D-manno-octulosonate biosynthesis in Botrimarina colliarenosi

Class: Nucleotide-sugar biosynthesis. Proteins placed by automatic annotation (unreviewed entries).

Sub-pathway: CMP-3-deoxy-D-manno-octulosonate from 3-deoxy-D-manno-octulosonate and CTP
Step 1 of 1: 3-deoxy-manno-octulosonate cytidylyltransferase (EC 2.7.7.38). Genes: kpsU (Pla108_07260, A0A5C6ANN6)
  3-deoxy-alpha-D-manno-oct-2-ulosonate + CTP = CMP-3-deoxy-beta-D-manno-octulosonate + diphosphate [RHEA:23448]
